# Starch and sucrose metabolism - Acidithiobacillus sulfuriphilus
KEGG pathway asuu00500
Organism: Acidithiobacillus sulfuriphilus (Prokaryotes > Bacteria > other Pseudomonadota > Acidithiobacillus)
The steps and any description are KEGG's general ones. This genome's genes are matched to them by orthology.
Only part of this genome's gene assignments is listed here.
Class: Metabolism > Carbohydrate metabolism

[Glycogen biosynthesis, glucose-1P => glycogen/starch (module M00854, complete in this genome)]
(1) D-Glucose 1-phosphate => UDP-glucose. UTP + D-Glucose 1-phosphate <=> Diphosphate + UDP-glucose (R00289, EC 2.7.7.9). Catalysed by UTP--glucose-1-phosphate uridylyltransferase: galU (EC580_010580).
(2) UDP-glucose => Amylose. Reaction R00292.
(3) From the substrate of step 1: D-Glucose 1-phosphate => ADP-glucose. ATP + D-Glucose 1-phosphate <=> Diphosphate + ADP-glucose (R00948, EC 2.7.7.27). Catalysed by glucose-1-phosphate adenylyltransferase: glgC (EC580_010380).
(4) ADP-glucose => Amylose. ADP-glucose + Amylose <=> ADP + Amylose (R02421, EC 2.4.1.21). Catalysed by starch synthase: glgA (EC580_001310), glgA (EC580_010220).
(5) Amylose => Starch. Reaction R02110.

[Further reactions]
  Starch => D-Glucose 1-phosphate. Starch + Orthophosphate <=> Amylose + D-Glucose 1-phosphate (R02111, EC 2.4.1.1). Catalysed by glycogen phosphorylase: glgP (EC580_010265).
  D-Glucose 1-phosphate => CDP-glucose. CTP + D-Glucose 1-phosphate <=> Diphosphate + CDP-glucose (R00956, EC 2.7.7.33). Catalysed by glucose-1-phosphate cytidylyltransferase: rfbF (EC580_011500).
  D-Glucose 6-phosphate <=> D-Fructose 6-phosphate (R00771, EC 5.3.1.9). Catalysed by glucose-6-phosphate isomerase: pgi (EC580_013955).

[Modules complete in this genome]
  Glycogen biosynthesis, glucose-1P => glycogen/starch (M00854)
